Organism: Davidia involucrata
Source: MapMan bin assignment (PLAZA 5.0)

Genes assigned to this bin (1):
- Dinv32181

MapMan bin: Cell cycle organisation > cytokinesis > cell-plate formation > cell plate maturation factor (AIR9)
Identifier: 13.4.2.5
Parent bin: Cell cycle organisation > cytokinesis > cell-plate formation
